5-phospho-alpha-D-ribose 1-diphosphate biosynthesis in Chelatococcus asaccharovorans

Class: Metabolic intermediate biosynthesis. Proteins placed by automatic annotation (unreviewed entries).

Sub-pathway: 5-phospho-alpha-D-ribose 1-diphosphate from D-ribose 5-phosphate (route I)
Step 1 of 1: ribose-phosphate diphosphokinase (EC 2.7.6.1). Genes: prs (C7450_109100, A0A2V3U1M4)
  D-ribose 5-phosphate + ATP = 5-phospho-alpha-D-ribose 1-diphosphate + AMP + H(+) [RHEA:15609]

Sub-pathway: 5-phospho-alpha-D-ribose 1-diphosphate from D-ribose 5-phosphate (route II)
Step 3 of 3: ribose 1,5-bisphosphate phosphokinase (EC 2.7.4.23). Genes: phnN (C7450_111111, A0A2V3TXR2)
  alpha-D-ribose 1,5-bisphosphate + ATP = 5-phospho-alpha-D-ribose 1-diphosphate + ADP [RHEA:20109]
